Organism: Linnemannia elongata AG-77. Proteins placed by automatic annotation (unreviewed entries).

Sub-pathway: nicotinamide D-ribonucleotide from 5-phospho-alpha-D-ribose 1-diphosphate and nicotinamide
Step 1 of 1: nicotinamide phosphoribosyltransferase (EC 2.4.2.12). Genes: K457DRAFT_126209 (A0A197JUR8)
  beta-nicotinamide D-ribonucleotide + diphosphate = 5-phospho-alpha-D-ribose 1-diphosphate + nicotinamide + H(+) [RHEA:16149]

Sub-pathway: nicotinate D-ribonucleotide from nicotinate
Step 1 of 1: nicotinate phosphoribosyltransferase (EC 6.3.4.21). Genes: K457DRAFT_139286 (A0A197JRH1)
  5-phospho-alpha-D-ribose 1-diphosphate + nicotinate + ATP + H2O = nicotinate beta-D-ribonucleotide + ADP + phosphate + diphosphate [RHEA:36163]

Sub-pathway: quinolinate from L-kynurenine
Step 1 of 3: kynurenine 3-monooxygenase (EC 1.14.13.9). Genes: BNA4 (K457DRAFT_35447, A0A197JIZ5)
  L-kynurenine + NADPH + O2 + H(+) = 3-hydroxy-L-kynurenine + NADP(+) + H2O [RHEA:20545]
Step 3 of 3: 3-hydroxyanthranilate 3,4-dioxygenase (EC 1.13.11.6). Genes: BNA1 (K457DRAFT_133463, A0A197K9Q7)
  3-hydroxyanthranilate + O2 = (2Z,4Z)-2-amino-3-carboxymuconate 6-semialdehyde [RHEA:17953]

Sub-pathway: nicotinate D-ribonucleotide from quinolinate
Step 1 of 1: nicotinate-nucleotide diphosphorylase (carboxylating) (EC 2.4.2.19). Genes: K457DRAFT_133922 (A0A197KAX4)
  nicotinate beta-D-ribonucleotide + CO2 + diphosphate = quinolinate + 5-phospho-alpha-D-ribose 1-diphosphate + 2 H(+) [RHEA:12733]

Sub-pathway: deamido-NAD(+) from nicotinate D-ribonucleotide
Step 1 of 1: nicotinate-nucleotide adenylyltransferase (EC 2.7.7.18); nicotinamide-nucleotide adenylyltransferase (EC 2.7.7.1). Genes: K457DRAFT_723697 (A0A197JLB1)
  nicotinate beta-D-ribonucleotide + ATP + H(+) = deamido-NAD(+) + diphosphate [RHEA:22860]
  beta-nicotinamide D-ribonucleotide + ATP + H(+) = diphosphate + NAD(+) [RHEA:21360]

Sub-pathway: NAD(+) from deamido-NAD(+) (L-Gln route)
Step 1 of 1: NAD(+) synthase (glutamine-hydrolyzing) (EC 6.3.5.1). Genes: K457DRAFT_75589 (A0A197JV16)
  deamido-NAD(+) + L-glutamine + ATP + H2O = L-glutamate + AMP + diphosphate + NAD(+) + H(+) [RHEA:24384]

Pathway: NAD(+) biosynthesis (cofactor biosynthesis) in Linnemannia elongata AG-77.
